D-Amino acid metabolism - Rhodocaloribacter litoris
KEGG pathway rlo00470
Organism: Rhodocaloribacter litoris (Prokaryotes > Bacteria > Rhodothermota > Rhodocaloribacter)
Derived from the reference map by orthology, which does not show that the pathway is active here.
Class: Metabolism > Metabolism of other amino acids

## Hydroxyproline degradation, trans-4-hydroxy-L-proline => 2-oxoglutarate (module M00948, partly present)
(1) Hydroxyproline <=> cis-4-Hydroxy-D-proline (R03296, EC 5.1.1.8). Catalysed by 4-hydroxyproline epimerase: GQ464_004065.
(2) cis-4-Hydroxy-D-proline => 1-Pyrroline-4-hydroxy-2-carboxylate. Reaction R11428. No gene is listed for this step.
(3) 1-Pyrroline-4-hydroxy-2-carboxylate => 2,5-Dioxopentanoate. 1-Pyrroline-4-hydroxy-2-carboxylate + H2O <=> 2,5-Dioxopentanoate + Ammonia (R02280, EC 3.5.4.22). Catalysed by 1-pyrroline-4-hydroxy-2-carboxylate deaminase: GQ464_004050.
(4) 2,5-Dioxopentanoate => 2-Oxoglutarate. 2,5-Dioxopentanoate + NADP+ + H2O <=> 2-Oxoglutarate + NADPH + H+ (R00264, EC 1.2.1.26). Catalysed by 2,5-dioxopentanoate dehydrogenase: GQ464_004060.

## Further reactions
- L-Alanine <=> D-Alanine (R00401, EC 5.1.1.1). Catalysed by alanine racemase: alr (GQ464_012595).
- D-Alanine => D-Alanyl-D-alanine. ATP + 2 D-Alanine <=> ADP + Orthophosphate + D-Alanyl-D-alanine (R01150, EC 6.3.2.4). Catalysed by D-alanine-D-alanine ligase: GQ464_006800, GQ464_014635.
- L-Aspartate <=> D-Aspartate (R00491, EC 5.1.1.13). Catalysed by aspartate racemase: GQ464_012395.
- D-Glutamine => D-Glutamate. D-Glutamine + H2O <=> D-Glutamate + Ammonia (R01579, EC 3.5.1.2). Catalysed by phosphoribosylformylglycinamidine synthase subunit PurQ / glutaminase: purQ (GQ464_011475).
- D-Glutamate => UDP-N-acetylmuramoyl-L-alanyl-D-glutamate. ATP + UDP-N-acetylmuramoyl-L-alanine + D-Glutamate <=> ADP + Orthophosphate + UDP-N-acetylmuramoyl-L-alanyl-D-glutamate (R02783, EC 6.3.2.9). Catalysed by UDP-N-acetylmuramoylalanine--D-glutamate ligase: murD (GQ464_009180).
- N-Acetyl-D-glutamate <=> N-Acetyl-L-glutamate (R13097, EC 5.1.1.25). Catalysed by L-Ala-D/L-Glu epimerase / N-acetyl-D-glutamate racemase: GQ464_003495.
- D-Phenylalanine => Phenylpyruvate. D-Phenylalanine + H2O + Quinone <=> Phenylpyruvate + Ammonia + Hydroquinone (R01374, EC 1.4.5.1). Catalysed by D-amino-acid dehydrogenase: GQ464_004070.
- LL-2,6-Diaminoheptanedioate <=> meso-2,6-Diaminoheptanedioate (R02735, EC 5.1.1.7). Catalysed by diaminopimelate epimerase: dapF (GQ464_003760).
- meso-2,6-Diaminoheptanedioate => L-Lysine. meso-2,6-Diaminoheptanedioate <=> L-Lysine + CO2 (R00451, EC 4.1.1.20). Catalysed by diaminopimelate decarboxylase: lysA (GQ464_003375); bifunctional diaminopimelate decarboxylase / aspartate kinase: GQ464_011435.

## Compounds on the reference map, across all species
Pyruvate; L-Glutamate; 2-Oxoglutarate; Oxaloacetate; Glycine; L-Alanine; L-Lysine; L-Aspartate; L-Arginine; L-Glutamine; L-Serine; L-Methionine; L-Ornithine; L-Phenylalanine; Acetaldehyde; L-Cysteine; D-Alanine; Putrescine; L-Histidine; L-Proline; Phenylpyruvate; L-Threonine; D-Glutamate; D-Aspartate; 5-Aminopentanoate; 2,5-Dioxopentanoate; D-Ornithine; N-Acetyl-L-glutamate; LL-2,6-Diaminoheptanedioate; meso-2,6-Diaminoheptanedioate; UDP-N-acetylmuramoyl-L-alanyl-D-glutamate; D-Lysine; D-Serine; D-Proline; D-Arginine; D-Cysteine; D-Glutamine; D-Threonine; D-Methionine; D-Alanyl-D-alanine; 5-Amino-2-oxopentanoic acid; Hydroxyproline; 4-Methylthio-2-oxobutanoic acid; Bacitracin; Cadaverine; D-Lombricine; 5-Oxo-D-proline; D-Phenylalanine; N-Phospho-D-lombricine; 6-Amino-2-oxohexanoate; 2-Amino-4-oxopentanoic acid; cis-4-Hydroxy-D-proline; 1-Pyrroline-2-carboxylate; 5-Guanidino-2-oxopentanoate; 5-D-Glutamyl-D-glutamyl-peptide; (2R,4S)-2,4-Diaminopentanoate; O-D-Alanyl-poly(ribitol phosphate); 1-Pyrroline-4-hydroxy-2-carboxylate; D-Alanyl-alanyl-poly(glycerolphosphate); (2R,5S)-2,5-Diaminohexanoate; N-Acetyl-D-phenylalanine; 2-Amino-5-oxohexanoate; Linatine; 2-Oxo-4-hydroxy-5-aminovalerate; Pyrrole-2-carboxylate; D-Histidine; Staphylopine; (2S)-2-Amino-4-{[(1R)-1-carboxy-2-(1H-imidazol-4-yl)ethyl]amino}butanoate; N-Acetyl-D-glutamate

## Related pathways
- Glycolysis / Gluconeogenesis; Citrate cycle (TCA cycle); Alanine, aspartate and glutamate metabolism; Glycine, serine and threonine metabolism; Cysteine and methionine metabolism; Lysine biosynthesis; Lysine degradation; Arginine and proline metabolism; Histidine metabolism; Phenylalanine metabolism; Peptidoglycan biosynthesis; Pyruvate metabolism
